EMBL GEMs Chryseobacterium zeae DSM 27623, a genome-scale metabolic model of Chryseobacterium zeae DSM 27623: subsystems with one or two reactions
The model file names no subsystems; reactions are grouped by the subsystem or pathway that their identifiers have in BiGG, VMH, KEGG or MetaCyc, so a group may be only a fragment of its pathway.

1 2 Propanediol Catabolism
1. R Propane 1 2 diol dehydratase
   (R)-Propane-1,2-diol -> H2O + Propanal  (cytosol)

Ubiquinone and other terpenoid-quinone biosynthesis
1. 2 succinyl 6 hydroxy 2 4 cyclohexadiene 1 carboxylate synthase, EC 2.2.1.9, 2.5.1.64, 4.1.1.71
   2-Oxoglutarate + H+ + Isochorismate -> 2-Succinyl-6-hydroxy-2,4-cyclohexadiene-1-carboxylate + CO2 + Pyruvate  (cytosol)
   Genes: WP_074235906.1

Benzoate degradation
1. 3-oxoadipyl-CoA thiolase, EC 2.3.1.174
   CoA + 3-Oxoadipyl-CoA -> Acetyl-CoA + Succinyl-CoA  (cytosol)
   Genes: WP_074235675.1

Urea cycle and metabolism of amino groups
1. 4-Aminobutyraldehyde:NAD+ oxidoreductase, EC 1.2.1.3
   4-Aminobutanal + H2O + NADP+ -> 4-Aminobutanoate + 2 H+ + NADPH  (cytosol)
   Genes: WP_074236729.1

Propanoate metabolism
1. Acetyl-CoA synthase (propionate), EC 6.2.1.17
   ATP + CoA + Propionate (n-C3:0) -> AMP + Propanoyl-CoA + Diphosphate  (cytosol)
   Genes: WP_074235429.1 or WP_074236315.1

Nucleotides and nucleic acids
1. Deoxycytidine kinase, EC 2.7.1.145, 2.7.1.213, 2.7.1.74
   ATP + Deoxycytidine -> ADP + DCMP + H+  (cytosol)
   Genes: WP_074232950.1
2. Uricase, EC 1.7.3.3
   2 H2O + O2 + Urate -> Allantoin + CO2 + Hydrogen peroxide  (cytosol)
   Genes: WP_074236505.1

Nucleotides
1. Adenylate kinase (d form)
   DAMP + DATP <-> 2 DADP  (cytosol)
   Genes: WP_074233177.1
2. Sulfate adenylyltransferase, EC 2.7.7.4
   ATP + H+ + Sulfate -> Adenosine 5'-phosphosulfate + Diphosphate  (cytosol)
   Genes: WP_074236667.1 and WP_074236669.1

IMP Biosynthesis
1. Phosphoribosylaminoimidazole carboxylase, EC 4.1.1.21
   5-amino-1-(5-phospho-D-ribosyl)imidazole + CO2 <-> 5-amino-1-(5-phospho-D-ribosyl)imidazole-4-carboxylate + H+  (cytosol)
   Genes: WP_074235262.1 and WP_074235264.1

TCA cycle
1. Pyruvate dehydrogenase (dihydrolipoamide dehydrogenase) reversible, EC 1.8.1.4
   NAD+ + Dihydrolipoamide -> H+ + NADH + Lipoamide  (cytosol)
   Genes: WP_074233266.1 or WP_074234122.1
2. Oxoglutarate dehydrogenase (lipoamide), EC 1.2.4.2
   2-Oxoglutarate + H+ + Lipoamide <-> CO2 + S Succinyldihydrolipoamide  (cytosol)
   Genes: WP_074233522.1

Amino Acid Metabolism
1. L-alanine dehydrogenase, EC 1.4.1.1
   L-Alanine + H2O + NAD+ -> H+ + NADH + Ammonium + Pyruvate  (cytosol)
   Genes: WP_074235256.1

Glycerolipid metabolism
1. Alcohol dehydrogenase  glycerol  NADP, EC 1.1.1.72
   D-Glyceraldehyde + H+ + NADPH -> Glycerol + NADP+  (cytosol)
   Genes: WP_074234947.1 or WP_074236711.1 or WP_074236716.1
2. D-Glyceraldehyde dehydrogenase, EC 1.2.1.3
   D-Glyceraldehyde + H2O + NAD+ -> (R)-Glycerate + 2 H+ + NADH  (cytosol)
   Genes: WP_074236729.1

Redox Metabolism
1. Aldehyde dehydrogenase  formaldehyde  NAD, EC 1.2.1.46
   Formaldehyde + H2O + NAD+ -> Formate + 2 H+ + NADH  (cytosol)
   Genes: WP_074236626.1

Starch metabolism
1. Amylose hydrolysis by alpha-1,4-amylase
   199 H2O + Amylose (n=300 repeat units, alpha-1,4-glc) -> 100 D-Glucose + 100 Maltose  (extracellular space)
   Genes: WP_074233318.1

Phenylalanine, tyrosine and tryptophan biosynthesis
1. Anthranilate synthase 2, EC 4.1.3.27
   Chorismate + Ammonium -> Anthranilate + H+ + H2O + Pyruvate  (cytosol)
   Genes: WP_074234783.1 and WP_074234785.1

Starch and sucrose metabolism
1. Beta-glucosidase, EC 3.2.1.74
   H2O + Cellobiose -> 2 D-Glucose  (cytosol)
   Genes: WP_074233676.1 or WP_074234064.1
2. Alpha glucosidase, EC 3.2.1.20
   H2O + Maltose -> 2 D-Glucose  (cytosol)
   Genes: WP_074233009.1 or WP_074233894.1 or WP_083600776.1

Vitamins and Cofactor Biosynthesis
1. Oxygen Independent coproporphyrinogen-III oxidase
   2 S-Adenosyl-L-methionine + Coproporphyrinogen III + 2 NADPH + 2 Ferredoxin (oxidized form 4:2) -> 2 CO2 + 2 5'-Deoxyadenosine + 2 H+ + 2 L-Methionine + 2 NADP+ + Protoporphyrinogen IX + 2 Ferredoxin (reduced form 4:2)  (cytosol)
   Genes: WP_074233182.1
2. Phosphopantothenate-cysteine ligase, EC 6.3.2.5
   D-4'-Phosphopantothenate + CTP + L-Cysteine -> N-((R)-4-Phosphopantothenoyl)-L-cysteine + CDP + H+ + Phosphate  (cytosol)
   Genes: WP_074236478.1

cyanophycin metabolism
1. Cyanophycinase
   2 H2O + Cyanophycin (multi-Larginyl-poli [L--aspartic acid]) polimer (n+2) -> L-Arginine + L-Aspartate + Cyanophycin (multi-Larginyl-poli [L--aspartic acid]) polimer (n)  (cytosol)
   Genes: WP_074235442.1
2. Cyanophycin sinthetase
   L-Arginine + L-Aspartate + 2 ATP + Cyanophycin (multi-Larginyl-poli [L--aspartic acid]) polimer (n) -> 2 ADP + 2 H+ + 2 Phosphate + Cyanophycin (multi-Larginyl-poli [L--aspartic acid]) polimer (n+2)  (cytosol)
   Genes: WP_074235441.1

Membrane bioenergetics
1. Menauinol oxidase  72 protons
   4 H+ [cytosol] + 0.5 O2 [cytosol] + Menaquinol 7 [cytosol] -> H2O [cytosol] + 4 H+ [extracellular space] + Menaquinone 7 [cytosol]
2. NADH dehydrogenase  Menaquinone 7  no proton
   H+ + NADH + Menaquinone 7 -> NAD+ + Menaquinol 7  (cytosol)
   Genes: WP_074234262.1

Purine metabolism
1. Deoxyadenosine kinase, EC 2.7.1.76
   ATP + Deoxyadenosine -> ADP + DAMP + H+  (cytosol)
   Genes: WP_074232950.1

Other Amino Acid Metabolism
1. D amino acid oxidase, EC 1.4.3.3
   D-Alanine + H2O + O2 -> Hydrogen peroxide + Ammonium + Pyruvate  (cytosol)
   Genes: WP_074236334.1
2. G glutamyltransferase, EC 2.3.2.2
   L-Alanine + Reduced glutathione -> Cys-Gly + 5 L Glutamyl L alanine  (cytosol)
   Genes: WP_074235518.1

Folate biosynthesis
1. Dihydroneopterin aldolase
   Dihydroneopterin -> Glycolaldehyde + 2 Amino 4 hydroxy 6 hydroxymethyl 7 8 dihydropteridine  (cytosol)
   Genes: WP_074232896.1

Phenylacetyl-CoA pathway
1. 1,2-Dihydroxy-1,2-dihydrophenylacetyl-CoA Hydratase/Isomerase/Ketothiolase complex
   CoA + 2 H2O + 1,2-Dihydroxy-1,2-dihydrophenylacetyl-CoA -> (3S)-3-Hydroxyadipyl-CoA + Acetyl-CoA + H+ + H2  (cytosol)
   Genes: WP_074232913.1 and WP_074235674.1 and WP_074235675.1

Polyprenyl Metabolism
1. Decaprenyl synthase, EC 2.5.1.91
   Farnesyl diphosphate + 7 Isopentenyl diphosphate -> 7 Diphosphate + All trans Decaprenyl diphosphate  (cytosol)
   Genes: WP_074236514.1
2. Undecaprenyl-diphosphate synthase
   Isopentenyl diphosphate + All trans Decaprenyl diphosphate -> Diphosphate + Undecaprenyl diphosphate  (cytosol)
   Genes: WP_074236514.1

Fatty Acid Metabolism
1. Fatty acid oxidation (octadecanoate)
   ATP + 9 CoA + 8 FAD + 8 H2O + 8 NAD+ + Octadecanoate (n-C18:0) -> 9 Acetyl-CoA + AMP + 8 FADH2 + 8 H+ + 8 NADH + Diphosphate  (cytosol)

Energy Metabolism
1. Quinon:iron(III) oxidoreductase
   2 Fe3+ [extracellular space] + Ubiquinol [cytosol] -> 2 Fe2+ [extracellular space] + 2 H+ [extracellular space] + Ubiquinone [cytosol]
2. NADH dehydrogenase
   3 H+ [cytosol] + NADH [cytosol] + Ubiquinone [cytosol] -> NAD+ [cytosol] + 2 H+ [extracellular space] + Ubiquinol [cytosol]
   Genes: WP_074233214.1

Central Metabolism
1. 3-oxoacid CoA-transferase (Succinyl-CoA: acetoacetate), EC 2.8.3.5
   Acetoacetate + Succinyl-CoA -> Acetoacetyl-CoA + Succinate  (cytosol)
   Genes: WP_074233769.1 or WP_074235552.1 or (WP_074233769.1 and WP_074235552.1)
2. Fumarate reductase / succinate dehydrogenase (irreversible) (periplasmic, membrane potential dissipating)
   Menaquinone 8 [cytosol] + Succinate [cytosol] + 2 H+ [periplasm] -> Fumarate [cytosol] + 2 H+ [cytosol] + Menaquinol 8 [cytosol]
   Genes: WP_074236874.1 and WP_074236875.1 and WP_074236876.1

Putative Transporters
1. D-galactarte transport via proton symport, reversible
   D-Galactarate [extracellular space] + H+ [extracellular space] <-> D-Galactarate [cytosol] + H+ [cytosol]

Glycine, serine and threonine metabolism
1. Glycine-cleavage complex, EC 1.4.4.2
   Glycine + H+ + Lipoylprotein -> CO2 + S Aminomethyldihydrolipoylprotein  (cytosol)

One carbon pool by folate
1. Glycine cleavage complex, EC 2.1.2.10
   5,6,7,8-Tetrahydrofolate + S Aminomethyldihydrolipoylprotein -> 5,10-Methylenetetrahydrofolate + Ammonium + Dihydrolipolprotein  (cytosol)
   Genes: WP_074233601.1 or (WP_074233601.1 and WP_074236463.1)

Membrane Metabolism
1. GGLUCT2
   5 L Glutamyl L alanine -> L-Alanine + 5-Oxoproline  (cytosol)

Glucan Metabolism
1. Glucan hydrolysis by beta-1,4- and beta-1,3 glucosidase
   3 H2O + Beta-1,3/1,4-glucan (Barley, n=4, Glc beta1->3,4 Glc) -> 4 D-Glucose  (cytosol)
   Genes: WP_074233676.1 or WP_074234018.1 or WP_074234064.1
2. Glucan hydrolysis by beta-1,4- and beta-1,3 glucosidase
   5 H2O + Beta-1,3/1,4-glucan (Barley, n=6, Glc beta1->3,4 Glc) -> 6 D-Glucose  (cytosol)
   Genes: WP_074233676.1 or WP_074234018.1 or WP_074234064.1

Glycogen Metabolism
1. Glycogen hydrolysis by samylases
   1124 H2O + Glycogen (n=1500 repeat units) (glc alpha 1,4/6 glc) -> 750 D-Glucose + 375 Maltose  (extracellular space)
   Genes: WP_074233318.1

Calvin cycle/Pentose phosphate pathway
1. Glyoxalase I; Ni-dependent, EC 4.4.1.5
   (R)-S-Lactoylglutathione <-> Reduced glutathione + Methylglyoxal  (cytosol)
   Genes: WP_074233947.1

Glutathione metabolism
1. Glutathione peridoxase, EC 1.11.1.9
   2 Reduced glutathione + Hydrogen peroxide -> Oxidized glutathione + 2 H2O  (cytosol)
   Genes: WP_074233603.1
2. 5-Oxoproline amidohydrolase (ATP-hydrolysing) (ir), EC 3.5.2.9
   ATP + 2 H2O + 5-Oxoproline -> ADP + L-Glutamate + H+ + Phosphate  (cytosol)

Terpenoid backbone biosynthesis
1. Hydroxymethylglutaryl-CoA lyase, EC 4.1.3.4
   Hydroxymethylglutaryl CoA -> Acetoacetate + Acetyl-CoA  (cytosol)
   Genes: WP_074235773.1

ICIT transport
1. Isocitrate transport inout via proton symport
   H+ [extracellular space] + Isocitrate [extracellular space] <-> H+ [cytosol] + Isocitrate [cytosol]

Fatty acid elongation
1. B-ketoacyl synthetase (palmitate, n-C16:0), EC 2.3.1.85
   Acetyl-CoA + 20 H+ + 7 Malonyl-CoA + 14 NADPH -> 7 CO2 + 8 CoA + 6 H2O + Hexadecanoate (n-C16:0) + 14 NADP+  (cytosol)
   Genes: WP_074233104.1 and WP_074237023.1

Laminarine Metabolism
1. Laminaribiase
   H2O + Laminaribiose -> 2 D-Glucose  (cytosol)
   Genes: WP_074233676.1 or WP_074234064.1
2. Laminarinase (extracellular)
   14 H2O + Laminarin (n=30 repeat units, beta -1,3 glc) -> 15 Laminaribiose  (extracellular space)
   Genes: WP_074234018.1

Nicotinate and nicotinamide metabolism
1. NAPRTase, EC 2.4.2.11
   H+ + Nicotinate + 5-Phospho-alpha-D-ribose 1-diphosphate -> Nicotinate D-ribonucleotide + Diphosphate  (cytosol)
   Genes: WP_074236972.1

Other
1. Ammomnium proton dissociation
   H+ + Ammonia <-> Ammonium  (cytosol)
   Genes: none (spontaneous)

Biomass and maintenance functions
1. Nucleoside-triphosphatase (ATP), EC 3.6.4.9
   ATP + H2O -> ADP + H+ + Phosphate  (cytosol)
   Genes: WP_074233530.1 or WP_074236088.1 or WP_074236993.1
2. ATP maintenance requirement, EC 3.6.1.15, 3.6.1.3, 3.6.1.5
   ATP + H2O -> ADP + H+ + Phosphate  (cytosol)
   Genes: none (spontaneous)

Nitrite metabolism
1. NTRARz
   Nitrate + Reduced thioredoxin -> H2O + Nitrite + Oxidized thioredoxin  (cytosol)
   Genes: WP_074233972.1

Photorespiration/Glyoxylate Degredation
1. Oxalate decarboxylase, EC 4.1.1.2
   H+ + Oxalate -> CO2 + Formate  (cytosol)
   Genes: WP_074233939.1

Aromatic Acid Breakdown
1. Phenylacetic acid transport via outer membrane porin
   Phenylacetic acid [extracellular space] <-> Phenylacetic acid [periplasm]
   Genes: WP_074236590.1

Gluconeogenesis
1. Pyruvate dehydrogenase (lipoamide), EC 1.2.4.1
   H+ + Pyruvate + Lipoamide -> CO2 + S-Acetyldihydrolipoamide  (cytosol)
   Genes: WP_074234122.1
2. Pyruvate dehydrogenase (dihydrolipoamide) reversible, EC 2.3.1.12
   CoA + S-Acetyldihydrolipoamide <-> Acetyl-CoA + Dihydrolipoamide  (cytosol)

Phenylalanine metabolism
1. Phenylacetyl-CoA oxygenase/reductase
   H2 + O2 + Phenylacetyl-CoA -> 1,2-Dihydroxy-1,2-dihydrophenylacetyl-CoA  (cytosol)
   Genes: WP_028123345.1 and WP_074234752.1 and WP_074235677.1 and WP_074235678.1 and WP_074236464.1

Respiration
1. Polyphosphate kinase
   ATP + Diphosphate -> ADP + Inorganic triphosphate  (cytosol)
   Genes: WP_074236619.1 or WP_074237051.1
2. Polyphosphate kinase
   ATP + Phosphate -> ADP + Diphosphate  (cytosol)
   Genes: WP_074236619.1 or WP_074237051.1

Vitamin B6 metabolism
1. Pyridoxine oxidase, EC 1.4.3.5
   O2 + Pyridoxine -> Hydrogen peroxide + Pyridoxal  (cytosol)
   Genes: WP_074233396.1 or WP_074237036.1

Pyridoxine Metabolism
1. Pyridoxal oxidase, EC 1.4.3.5
   2 Hydrogen peroxide + Pyridoxamine -> 2 H2O + Ammonium + 0.5 O2 + Pyridoxal  (cytosol)
   Genes: WP_074237036.1

Raffinose Metabolism
1. Raffinose hydrolyzing enzyme, EC 3.2.1.26
   H2O + Raffinose -> D-Fructose + Melibiose  (cytosol)
   Genes: WP_074234516.1

Alternate Carbon source
1. Raffinose hydrolase, EC 3.2.1.26
   H2O + Raffinose -> D-Fructose + Melibiose  (periplasm)

Pentose and glucuronate interconversions
1. Ribitol transport in via proton symporter
   H+ [extracellular space] + Ribitol [extracellular space] -> H+ [cytosol] + Ribitol [cytosol]
2. Ribitol dehydrogenase, EC 1.1.1.56
   NAD+ + Ribitol <-> H+ + NADH + D-Ribulose  (cytosol)
   Genes: WP_074234331.1

Secondary transporters
1. D sorbitol transport in via proton symport
   H+ [extracellular space] + D-Sorbitol [extracellular space] -> H+ [cytosol] + D-Sorbitol [cytosol]
   Genes: WP_074235333.1

SUC transport
1. Sucrose transport in via ABC transport
   ATP [cytosol] + H2O [cytosol] + Sucrose [extracellular space] -> ADP [cytosol] + H+ [cytosol] + Phosphate [cytosol] + Sucrose [cytosol]

Lipopolysaccharide biosynthesis
1. DTDP-4-dehydrorhamnose reductase, EC 1.1.1.133
   DTDP-L-rhamnose + NADP+ <-> DTDP-4-dehydro-6-deoxy-L-mannose + H+ + NADPH  (cytosol)
   Genes: WP_074236263.1

Cofactor and Prosthetic Group Metabolism
1. Hydrogen peroxide reductase (thioredoxin), EC 1.11.1.16
   Hydrogen peroxide + Reduced thioredoxin -> 2 H2O + Oxidized thioredoxin  (cytosol)
   Genes: WP_074232979.1 and WP_074235762.1

Thiamine metabolism
1. Thiaminase, EC 3.5.99.2
   H2O + Thiamin -> 4-Amino-5-hydroxymethyl-2-methylpyrimidine + 4-Methyl-5-(2-hydroxyethyl)-thiazole + H+  (cytosol)
   Genes: WP_074234440.1

Tryptophan metabolism
1. Tryptophan transaminase, EC 2.6.1.27
   2-Oxoglutarate + L-Tryptophan <-> L-Glutamate + Indolepyruvate  (cytosol)
   Genes: WP_074234427.1 or WP_074234446.1